A KEGG organism pathway
Organism: Pelagerythrobacter marensis (Prokaryotes > Bacteria > Alphaproteobacteria > Pelagerythrobacter)
Genes are placed on KEGG's reference pathway by orthology. The organism may not use every step.

Genes
  AM2010_2475: Non-homologous end joining protein Ku [K10979]
  AM2010_2477: DNA ligase D [K01971; EC 6.5.1.1]

This pathway is Non-homologous end-joining - Pelagerythrobacter marensis.
KEGG pathway amx03450
Class: Genetic Information Processing > Replication and repair

Nonhomologous end joining (NHEJ) eliminates DNA double-strand breaks (DSBs) by direct ligation. NHEJ involves binding of the KU heterodimer to double-stranded DNA ends, recruitment of DNA-PKcs (MRX complex in yeast), processing of ends, and recruitment of the DNA ligase IV (LIG4)-XRCC4 complex, which brings about ligation. A recent study shows that bacteria accomplish NHEJ using just two proteins (Ku and DNA ligase), whereas eukaryotes require many factors. NHEJ repairs DSBs at all stages of the cell cycle, bringing about the ligation of two DNA DSBs without the need for sequence homology, and so is error-prone.
